Terpenoid biosynthesis in Aulographum hederae CBS 113979

Class: Secondary metabolite biosynthesis. Proteins placed by automatic annotation (unreviewed entries).

Member: 4-hydroxybenzoate polyprenyltransferase (EC 2.5.1.39). Genes: K402DRAFT_392221 (A0A6G1H452)
  an all-trans-polyprenyl diphosphate + 4-hydroxybenzoate = a 4-hydroxy-3-(all-trans-polyprenyl)benzoate + diphosphate [RHEA:44504]
